Organism: Tepidiphilus thermophilus. Proteins placed by automatic annotation (unreviewed entries).

Sub-pathway: pyridoxine 5'-phosphate from D-erythrose 4-phosphate
Step 3 of 5: phosphoserine transaminase (EC 2.6.1.52). Genes: serC (Ga0061068_11322, A0A0K6IXK5)
  O-phospho-L-serine + 2-oxoglutarate = 3-phosphooxypyruvate + L-glutamate [RHEA:14329]
  4-(phosphooxy)-L-threonine + 2-oxoglutarate = (R)-3-hydroxy-2-oxo-4-phosphooxybutanoate + L-glutamate [RHEA:16573]
Step 3 of 5: phosphoserine transaminase (EC 2.6.1.52). Genes: serC (Ga0061068_103183, A0A0K6ITV5)
  4-(phosphooxy)-L-threonine + 2-oxoglutarate = (R)-3-hydroxy-2-oxo-4-phosphooxybutanoate + L-glutamate [RHEA:16573]
  O-phospho-L-serine + 2-oxoglutarate = 3-phosphooxypyruvate + L-glutamate [RHEA:14329]
Step 4 of 5: 4-hydroxythreonine-4-phosphate dehydrogenase (EC 1.1.1.262). Genes: pdxA (Ga0061068_10282, A0A0K6IRD1)
  4-(phosphooxy)-L-threonine + NAD(+) = 3-amino-2-oxopropyl phosphate + CO2 + NADH [RHEA:32275]
Step 5 of 5: pyridoxine 5'-phosphate synthase (EC 2.6.99.2). Genes: pdxJ (Ga0061068_11443, A0A0K6IXZ0)
  3-amino-2-oxopropyl phosphate + 1-deoxy-D-xylulose 5-phosphate = pyridoxine 5'-phosphate + phosphate + 2 H2O + H(+) [RHEA:15265]

Pathway: pyridoxine 5'-phosphate biosynthesis (cofactor biosynthesis) in Tepidiphilus thermophilus.
